# Atp1a1
Organism: Rattus norvegicus (translated from human by orthology)
Identifier: P06685
Protein name: Sodium/potassium-transporting ATPase subunit alpha-1

Regulation collected from pathway and interaction resources:
1. Phosphorylation at Ser16 by Prkca [SIGNOR; PMID 14976217]; Prkcz [PhosphoSite, SIGNOR; PMID 12671055]; Mapk1 [SIGNOR; PMID 14976217]; Prkca [PhosphoSite]; Prkci [PhosphoSite]; Mapk3 [PhosphoSite]
2. Phosphorylation at Ser23 by Prkcz [PhosphoSite]; Prkca [PhosphoSite]; Prkci [PhosphoSite]
3. Phosphorylation at Tyr260 by Src [PhosphoSite]
4. Phosphorylation at Ser943 by Prkaca [PhosphoSite]; Prkaca [PhosphoSite]